One subsystem of EMBL GEMs Bacillus daliensis CGMCC 1 10369, a genome-scale metabolic model of Bacillus daliensis CGMCC 1 10369: 39 reactions and 30 genes.
The model file names no subsystems; reactions are grouped by the subsystem or pathway that their identifiers have in BiGG, VMH, KEGG or MetaCyc, so a group may be only a fragment of its pathway.

- Acetoacetate [extracellular space] + H+ [extracellular space] ⇌ Acetoacetate [cytosol] + H+ [cytosol]. Acetoacetate transport via proton symport, no gene assigned.
- Acetaldehyde [extracellular space] ⇌ Acetaldehyde [cytosol]. Acetaldehyde reversible transport, spontaneous (no gene).
- L-Alanine [extracellular space] + H+ [extracellular space] ⇌ L-Alanine [cytosol] + H+ [cytosol]. L alanine reversible transport via proton symport, encoded by WP_090842902.1 or WP_090844148.1.
- L-Alanine [extracellular space] + Sodium [extracellular space] → L-Alanine [cytosol] + Sodium [cytosol]. Alanine-Sodium symporter, encoded by WP_090844148.1.
- Benzoate [extracellular space] ⇌ Benzoate [cytosol]. Benzoate transport (diffusion), spontaneous (no gene).
- 1,5-Diaminopentane [cytosol] + H+ [extracellular space] + L-Lysine [extracellular space] → H+ [cytosol] + L-Lysine [cytosol] + 1,5-Diaminopentane [extracellular space]. Lysine/Cadaverine antiporter, no gene assigned.
- Choline [extracellular space] + H+ [extracellular space] ⇌ Choline [cytosol] + H+ [cytosol]. Choline transport via proton symport, encoded by WP_090842532.1.
- Citrate [extracellular space] + Sodium [extracellular space] → Citrate [cytosol] + Sodium [cytosol]. Citrate transport via sodium symport, encoded by WP_090843305.1.
- CO2 [extracellular space] ⇌ CO2 [cytosol]. CO2 transporter via diffusion, spontaneous (no gene).
- Deoxycytidine [extracellular space] + H+ [extracellular space] → Deoxycytidine [cytosol] + H+ [cytosol]. Deoxycytidine transport in via proton symport, encoded by WP_090842330.1.
- H+ [extracellular space] + D-Lactate [extracellular space] ⇌ H+ [cytosol] + D-Lactate [cytosol]. D lactate transport via proton symport, encoded by WP_090841968.1 or WP_090842157.1.
- Ethanolamine [extracellular space] ⇌ Ethanolamine [cytosol]. Ethanolamine transport via diffusion  extracellular, no gene assigned.
- D-Glyceraldehyde [extracellular space] ⇌ D-Glyceraldehyde [cytosol]. Glyceraldehyde facilitated diffusion, encoded by WP_090842456.1.
- Glycolate [extracellular space] + H+ [extracellular space] ⇌ Glycolate [cytosol] + H+ [cytosol]. Glycolate transport via proton symport, reversible, encoded by WP_090841968.1 or WP_090842157.1.
- Glycerol [cytosol] ⇌ Glycerol [extracellular space]. Glycerol transport via channel, encoded by WP_090842456.1 or WP_090843536.1.
- Glycine [extracellular space] + H+ [extracellular space] ⇌ Glycine [cytosol] + H+ [cytosol]. Glycine reversible transport via proton symport, encoded by WP_090844148.1.
- Reduced glutathione [extracellular space] → Reduced glutathione [cytosol]. Glutathione transport, no gene assigned.
- Guanine [extracellular space] + H+ [extracellular space] → Guanine [cytosol] + H+ [cytosol]. Guanine reversible transport via proton symport, encoded by WP_090844347.1.
- H2O [extracellular space] ⇌ H2O [cytosol]. H2O transport via diffusion, spontaneous (no gene).
- Hydrogen sulfide [extracellular space] ⇌ Hydrogen sulfide [cytosol]. H2St, spontaneous (no gene).
- H+ [extracellular space] + Hypoxanthine [extracellular space] → H+ [cytosol] + Hypoxanthine [cytosol]. Hypoxanthine reversible transport via proton symport, encoded by WP_090844347.1.
- H+ [extracellular space] + Indole [extracellular space] ⇌ H+ [cytosol] + Indole [cytosol]. Indole transport via proton symport, reversible, no gene assigned.
- H+ [extracellular space] + Potassium [extracellular space] → H+ [cytosol] + Potassium [cytosol]. Potassium reversible transport  via proton symport, encoded by WP_090839675.1 or (WP_090839370.1 and WP_090842540.1) or (WP_090839675.1 and WP_090841285.1).
- H+ [extracellular space] + L-Lactate [extracellular space] ⇌ H+ [cytosol] + L-Lactate [cytosol]. L lactate reversible transport via proton symport, encoded by WP_090841968.1 or WP_090842157.1.
- Sodium [cytosol] + H+ [extracellular space] → H+ [cytosol] + Sodium [extracellular space]. Sodium proton antiporter  HNA is 11, encoded by WP_090840895.1 or WP_090840897.1 or WP_090840899.1 or WP_090840901.1 or WP_090840903.1 or WP_090840906.1 or WP_090841098.1 or WP_090843452.1 or WP_090843507.1 or WP_090843869.1.
- 2 Sodium [cytosol] + 3 H+ [extracellular space] → 3 H+ [cytosol] + 2 Sodium [extracellular space]. Sodium proton antiporter (H:NA is 1.5), encoded by WP_090839827.1.
- Ammonium [extracellular space] ⇌ Ammonium [cytosol]. Ammonia reversible transport, encoded by WP_090840249.1 (can also be spontaneous).
- Nitric oxide [extracellular space] ⇌ Nitric oxide [cytosol]. NO transport (diffusion), no gene assigned.
- O2 [extracellular space] ⇌ O2 [cytosol]. O2 transport  diffusion, spontaneous (no gene).
- H+ [extracellular space] + Phosphate [extracellular space] ⇌ H+ [cytosol] + Phosphate [cytosol]. Phosphate reversible transport via symport, encoded by WP_090843171.1.
- H+ [extracellular space] + L-Proline [extracellular space] ⇌ H+ [cytosol] + L-Proline [cytosol]. L proline reversible transport via proton symport, encoded by WP_090843794.1.
- Sodium [extracellular space] + L-Proline [extracellular space] → Sodium [cytosol] + L-Proline [cytosol]. Na+/Proline-L symporter, encoded by WP_090843794.1.
- Ornithine [cytosol] + Putrescine [extracellular space] ⇌ Putrescine [cytosol] + Ornithine [extracellular space]. Putrescine/ornithine antiporter, encoded by WP_090839319.1.
- Pyridoxine [extracellular space] ⇌ Pyridoxine [cytosol]. Pyridoxine transport via diffusion, no gene assigned.
- Spermidine [cytosol] + H+ [extracellular space] → H+ [cytosol] + Spermidine [extracellular space]. Spermidine transport out via proton antiport, encoded by WP_090842017.1.
- H+ [extracellular space] + Succinate [extracellular space] ⇌ H+ [cytosol] + Succinate [cytosol]. Succinate transport via proton symport, no gene assigned.
- H+ [extracellular space] + Thiamin [extracellular space] → H+ [cytosol] + Thiamin [cytosol]. Thiamine transport in via proton symport, no gene assigned.
- Urea [extracellular space] ⇌ Urea [cytosol]. Urea transport via facilitate diffusion, encoded by WP_090842456.1.
- H+ [extracellular space] + Uridine [extracellular space] → H+ [cytosol] + Uridine [cytosol]. Uridine transport in via proton symport, encoded by WP_090842330.1.

Genes: WP_090842902.1, WP_090844148.1, WP_090842532.1, WP_090843305.1, WP_090842330.1, WP_090841968.1, WP_090842157.1, WP_090842456.1, WP_090843536.1, WP_090844347.1, WP_090839675.1, WP_090839370.1, WP_090842540.1, WP_090841285.1, WP_090840895.1, WP_090840897.1, WP_090840899.1, WP_090840901.1, WP_090840903.1, WP_090840906.1, WP_090841098.1, WP_090843452.1, WP_090843507.1, WP_090843869.1, WP_090839827.1, WP_090840249.1, WP_090843171.1, WP_090843794.1, WP_090839319.1, WP_090842017.1

Subsystem: Transport, extracellular